# Carbon fixation in photosynthetic organisms - Pseudovibrio brasiliensis
KEGG pathway pbri00710
Organism: Pseudovibrio brasiliensis (Prokaryotes > Bacteria > Alphaproteobacteria > Pseudovibrio)
Genes are placed on KEGG's reference pathway by orthology. The organism may not use every step.
Only part of this genome's gene assignments is listed here.
Class: Metabolism > Energy metabolism

[Reactions]
  3-Phospho-D-glyceroyl phosphate => D-Glyceraldehyde 3-phosphate. D-Glyceraldehyde 3-phosphate + Orthophosphate + NAD+ <=> 3-Phospho-D-glyceroyl phosphate + NADH + H+ (R01061, EC 1.2.1.12). Catalysed by glyceraldehyde 3-phosphate dehydrogenase (phosphorylating): gap (KGB56_18085).
